AMP biosynthesis via de novo pathway in Cardiobacterium hominis ATCC 15826

Class: Purine metabolism. Proteins placed by automatic annotation (unreviewed entries).

Sub-pathway: AMP from IMP
Step 1 of 2: adenylosuccinate synthase (EC 6.3.4.4). Genes: purA (HMPREF0198_2251, C8NCM3)
  IMP + L-aspartate + GTP = N(6)-(1,2-dicarboxyethyl)-AMP + GDP + phosphate + 2 H(+) [RHEA:15753]
Step 2 of 2: adenylosuccinate lyase (EC 4.3.2.2). Genes: purB (HMPREF0198_0743, C8N8A2)
  (2S)-2-[5-amino-1-(5-phospho-beta-D-ribosyl)imidazole-4-carboxamido]succinate = 5-amino-1-(5-phospho-beta-D-ribosyl)imidazole-4-carboxamide + fumarate [RHEA:23920]
  N(6)-(1,2-dicarboxyethyl)-AMP = fumarate + AMP [RHEA:16853]
